L-phenylalanine degradation in Esox lucius

Class: Amino-acid degradation. Proteins placed by automatic annotation (unreviewed entries).

Sub-pathway: acetoacetate and fumarate from L-phenylalanine
Step 1 of 6: phenylalanine 4-monooxygenase (EC 1.14.16.1). Genes: PAH (A0A3P8XB65)
  (6R)-L-erythro-5,6,7,8-tetrahydrobiopterin + L-phenylalanine + O2 = (4aS,6R)-4a-hydroxy-L-erythro-5,6,7,8-tetrahydrobiopterin + L-tyrosine [RHEA:20273]
Step 2 of 6: tyrosine transaminase (EC 2.6.1.5); aromatic-amino-acid transaminase (EC 2.6.1.57). Genes: TAT (A0A3P8Y8L6)
  L-tyrosine + 2-oxoglutarate = 3-(4-hydroxyphenyl)pyruvate + L-glutamate [RHEA:15093]
Step 4 of 6: homogentisate 1,2-dioxygenase (EC 1.13.11.5). Genes: HGD (A0A3P8XUE5)
  homogentisate + O2 = 4-maleylacetoacetate + H(+) [RHEA:15449]
Step 5 of 6: maleylacetoacetate isomerase (EC 5.2.1.2). Genes: GSTZ1 (A0A6Q2ZDC5)
  4-maleylacetoacetate = 4-fumarylacetoacetate [RHEA:14817]
Step 5 of 6: maleylacetoacetate isomerase (EC 5.2.1.2); glutathione transferase (EC 2.5.1.18). Genes: GSTZ1 (A0A3P8XTK2)
  4-maleylacetoacetate = 4-fumarylacetoacetate [RHEA:14817]
  RX + glutathione = an S-substituted glutathione + a halide anion + H(+) [RHEA:16437]
Step 6 of 6: fumarylacetoacetase (EC 3.7.1.2). Genes: FAH (A0A3P8ZC14)
  4-fumarylacetoacetate + H2O = acetoacetate + fumarate + H(+) [RHEA:10244]
